Organism: Halomonas shengliensis. Proteins placed by automatic annotation (unreviewed entries).

Sub-pathway: adenosylcobalamin from cob(II)yrinate a,c-diamide
Step 2 of 7: corrinoid adenosyltransferase (EC 2.5.1.17). Genes: SAMN04487957_104268 (A0A1H0HQD4), SAMN04487957_105167 (A0A1H0IL03)
  2 cob(II)yrinate a,c diamide + reduced [electron-transfer flavoprotein] + 2 ATP = 2 adenosylcob(III)yrinate a,c-diamide + 2 triphosphate + oxidized [electron-transfer flavoprotein] + 3 H(+) [RHEA:11528]
  2 cob(II)alamin + reduced [electron-transfer flavoprotein] + 2 ATP = 2 adenosylcob(III)alamin + 2 triphosphate + oxidized [electron-transfer flavoprotein] + 3 H(+) [RHEA:28671]
Step 5 of 7: adenosylcobinamide-phosphate guanylyltransferase (EC 2.7.7.62); adenosylcobinamide kinase (EC 2.7.1.156). Genes: SAMN04487957_105158 (A0A1H0IK49), SAMN04487957_105161 (A0A1H0IKS4)
  adenosylcob(III)inamide phosphate + GTP + H(+) = adenosylcob(III)inamide-GDP + diphosphate [RHEA:22712]
  adenosylcob(III)inamide + ATP = adenosylcob(III)inamide phosphate + ADP + H(+) [RHEA:15769]
  adenosylcob(III)inamide + GTP = adenosylcob(III)inamide phosphate + GDP + H(+) [RHEA:15765]
Step 7 of 7: adenosylcobinamide-GDP ribazoletransferase (EC 2.7.8.26). Genes: cobS (SAMN04487957_105159, A0A1H0IKA0)
  alpha-ribazole 5'-phosphate + adenosylcob(III)inamide-GDP = adenosylcob(III)alamin 5'-phosphate + GMP + H(+) [RHEA:23560]
  alpha-ribazole + adenosylcob(III)inamide-GDP = adenosylcob(III)alamin + GMP + H(+) [RHEA:16049]

Not placed at a step:
Member: threonine-phosphate decarboxylase (EC 4.1.1.81). Genes: SAMN04487957_105157 (A0A1H0IK23)
  O-phospho-L-threonine + H(+) = (R)-1-aminopropan-2-yl phosphate + CO2 [RHEA:11492]
Other members. Genes: cobD (SAMN04487957_105156, A0A1H0IKC7), cobQ (SAMN04487957_105168, A0A1H0IKV1)

Pathway: adenosylcobalamin biosynthesis (cofactor biosynthesis) in Halomonas shengliensis.
